Pyridoxal phosphate biosynthesis in Alkalitalea saponilacus SCBZ-SP2

Genome GCF_002201795.1 (Bacteroidota); 5 of 8 orthologous groups present.

- PdxB, 4-phosphoerythronate dehydrogenase (COG1052; EC 1.1.1.290): CDL62_RS09075 (WP_232468438.1, 330 aa), CDL62_RS16125 (WP_079556738.1, 299 aa), CDL62_RS17635 (WP_079557862.1, 334 aa)
  4-phospho-D-erythronate + NAD(+) = (R)-3-hydroxy-2-oxo-4-phosphooxybutanoate + NADH + H(+)
- dxs, Deoxyxylulose-5-phosphate synthase (COG1154; EC 2.2.1.7): CDL62_RS09435 (WP_079558226.1, 644 aa)
  D-glyceraldehyde 3-phosphate + pyruvate + H(+) = 1-deoxy-D-xylulose 5-phosphate + CO2
- pdxA, 4-hydroxy-L-threonine phosphate dehydrogenase PdxA (COG1995; EC 1.1.1.262): CDL62_RS10340 (WP_079557456.1, 353 aa)
  4-(phosphooxy)-L-threonine + NAD(+) = 3-amino-2-oxopropyl phosphate + CO2 + NADH
- pdxJ, Pyridoxine 5'-phosphate synthase PdxJ (COG0854; EC 2.6.99.2): CDL62_RS04860 (WP_079558814.1, 239 aa)
  3-amino-2-oxopropyl phosphate + 1-deoxy-D-xylulose 5-phosphate = pyridoxine 5'-phosphate + phosphate + 2 H2O + H(+)
- pdxH, Pyridoxine/pyridoxamine 5'-phosphate oxidase (COG0259; EC 1.4.3.5): CDL62_RS07095 (WP_079555819.1, 217 aa)
  (1) pyridoxamine 5'-phosphate + O2 + H2O = pyridoxal 5'-phosphate + H2O2 + NH4(+). (2) pyridoxine 5'-phosphate + O2 = pyridoxal 5'-phosphate + H2O2
Not found in this genome: pdxK (COG2240), SNZ1 (COG0214), SNZ2 (COG0311)
